L-isoleucine biosynthesis in Horticoccus luteus

Class: Amino-acid biosynthesis. Proteins placed by automatic annotation (unreviewed entries).

Sub-pathway: 2-oxobutanoate from pyruvate
Step 1 of 3: (R)-citramalate synthase (EC 2.3.3.21). Genes: cimA (K0B96_06430, A0A8F9XMH5)
  pyruvate + acetyl-CoA + H2O = (3R)-citramalate + CoA + H(+) [RHEA:19045]

Sub-pathway: L-isoleucine from 2-oxobutanoate
Step 1 of 4: acetolactate synthase (EC 2.2.1.6). Genes: ilvN (K0B96_09905, A0A8F9TRF5), ilvB (K0B96_04535, A0A8F9TV89)
  2 pyruvate + H(+) = (2S)-2-acetolactate + CO2 [RHEA:25249]
Step 2 of 4: ketol-acid reductoisomerase (NADP(+)) (EC 1.1.1.86); ketol-acid reductoisomerase [NAD(P)(+)] (EC 1.1.1.383). Genes: ilvC (K0B96_09900, A0A8F9TR37)
  (2R)-2,3-dihydroxy-3-methylbutanoate + NADP(+) = (2S)-2-acetolactate + NADPH + H(+) [RHEA:22068]
  (2R,3R)-2,3-dihydroxy-3-methylpentanoate + NADP(+) = (S)-2-ethyl-2-hydroxy-3-oxobutanoate + NADPH + H(+) [RHEA:13493]
Step 3 of 4: dihydroxy-acid dehydratase (EC 4.2.1.9). Genes: ilvD (K0B96_08795, A0A8F9XLG4)
  (2R)-2,3-dihydroxy-3-methylbutanoate = 3-methyl-2-oxobutanoate + H2O [RHEA:24809]
  (2R,3R)-2,3-dihydroxy-3-methylpentanoate = (S)-3-methyl-2-oxopentanoate + H2O [RHEA:27694]
Step 4 of 4: branched-chain-amino-acid transaminase (EC 2.6.1.42). Genes: ilvE (K0B96_07315, A0A8F9XL72)
  L-leucine + 2-oxoglutarate = 4-methyl-2-oxopentanoate + L-glutamate [RHEA:18321]
  L-isoleucine + 2-oxoglutarate = (S)-3-methyl-2-oxopentanoate + L-glutamate [RHEA:24801]
  L-valine + 2-oxoglutarate = 3-methyl-2-oxobutanoate + L-glutamate [RHEA:24813]
